A KEGG organism pathway
Organism: Bipolaris oryzae (Eukaryotes > Fungi > Ascomycetes > Dothideomycetes)
Genes are placed on KEGG's reference pathway by orthology. The organism may not use every step.

Reaction sequence 1 (genes listed for only part of it)
Step 1: L-Aspartate => Iminoaspartate. Reaction R00481 or R07410 or R07407. No gene is listed for this step.
Step 2: Iminoaspartate => Quinolinate. Reaction R04292. No gene is listed for this step.
Step 3: Quinolinate => Nicotinate D-ribonucleotide. Nicotinate D-ribonucleotide + Diphosphate + CO2 <=> Quinolinate + 5-Phospho-alpha-D-ribose 1-diphosphate (R03348, EC 2.4.2.19). Catalysed by nicotinate-nucleotide pyrophosphorylase (carboxylating): COCMIDRAFT_40123.
Step 4: Nicotinate D-ribonucleotide <=> Deamino-NAD+. ATP + Nicotinate D-ribonucleotide <=> Diphosphate + Deamino-NAD+ (R03005, EC 2.7.7.1, 2.7.7.18). Catalysed by nicotinamide mononucleotide adenylyltransferase: COCMIDRAFT_100950; nicotinamide-nucleotide adenylyltransferase: COCMIDRAFT_91436.
Step 5: Deamino-NAD+ => NAD+. ATP + Deamino-NAD+ + L-Glutamine + H2O <=> AMP + Diphosphate + NAD+ + L-Glutamate (R00257, EC 6.3.5.1). Catalysed by NAD+ synthase (glutamine-hydrolysing): COCMIDRAFT_101375.

Further reactions
* Succinate semialdehyde => Succinate. Succinate semialdehyde + NAD+ + H2O <=> Succinate + NADH + H+ (R00713, EC 1.2.1.16). Catalysed by succinate-semialdehyde dehydrogenase / glutarate-semialdehyde dehydrogenase: COCMIDRAFT_91044.
* Succinate semialdehyde => Succinate. Succinate semialdehyde + NADP+ + H2O <=> Succinate + NADPH + H+ (R00714, EC 1.2.1.16, 1.2.1.79). Catalysed by succinate-semialdehyde dehydrogenase / glutarate-semialdehyde dehydrogenase: COCMIDRAFT_91044.
* Nicotinate D-ribonucleotide <=> Nicotinate. Nicotinate D-ribonucleotide + Diphosphate + ADP + Orthophosphate <=> Nicotinate + 5-Phospho-alpha-D-ribose 1-diphosphate + ATP + H2O + H+ (R01724, EC 6.3.4.21). Catalysed by nicotinate phosphoribosyltransferase: COCMIDRAFT_35365.
* Nicotinate D-ribonucleotide => Nicotinate D-ribonucleoside. Nicotinate D-ribonucleotide + H2O <=> Nicotinate D-ribonucleoside + Orthophosphate (R03346, EC 3.1.3.5, 3.1.3.-). Catalysed by 5'/3'-nucleotidase: COCMIDRAFT_103915; IMP and pyridine-specific 5'-nucleotidase: COCMIDRAFT_1067; pyrimidine and pyridine-specific 5'-nucleotidase: COCMIDRAFT_25622.
* Nicotinate D-ribonucleoside <=> Nicotinate. Nicotinate D-ribonucleoside + Orthophosphate <=> Nicotinate + alpha-D-Ribose 1-phosphate + H+ (R02295, EC 2.4.2.1). Catalysed by purine-nucleoside phosphorylase: COCMIDRAFT_85589.
* Nicotinate D-ribonucleoside => Nicotinate D-ribonucleotide. Nicotinate D-ribonucleotide + ADP <=> Nicotinate D-ribonucleoside + ATP (R03347, EC 2.7.1.173). Catalysed by nicotinamide/nicotinate riboside kinase: COCMIDRAFT_87229.
* Nicotinate D-ribonucleoside => Nicotinate. Nicotinate D-ribonucleoside + H2O <=> Nicotinate + D-Ribose (R10046, EC 3.2.2.3). Catalysed by uridine nucleosidase: COCMIDRAFT_2329.
* Deamino-NAD+ => Nicotinate D-ribonucleotide. Deamino-NAD+ + H2O <=> AMP + Nicotinate D-ribonucleotide (R03004, EC 3.6.1.22). Catalysed by NAD+ diphosphatase: COCMIDRAFT_4676.
* NAD+ => Nicotinamide D-ribonucleotide. NAD+ + H2O <=> AMP + Nicotinamide D-ribonucleotide (R00103, EC 3.6.1.22). Catalysed by NAD+ diphosphatase: COCMIDRAFT_4676.
* Nicotinamide D-ribonucleotide <=> NAD+. ATP + Nicotinamide D-ribonucleotide <=> Diphosphate + NAD+ (R00137, EC 2.7.7.1, 2.7.7.18). Catalysed by nicotinamide mononucleotide adenylyltransferase: COCMIDRAFT_100950; nicotinamide-nucleotide adenylyltransferase: COCMIDRAFT_91436.
* NAD+ => NADP+. ATP + NAD+ <=> ADP + NADP+ (R00104, EC 2.7.1.23). Catalysed by NAD+ kinase: COCMIDRAFT_4649, COCMIDRAFT_95174.
* NAD+ => Nicotinamide. NAD+ + Histone N6-acetyl-L-lysine + H2O <=> Nicotinamide + Histone-L-lysine + O-Acetyl-ADP-ribose + H+ (R10633, EC 2.3.1.286). Catalysed by NAD-dependent protein deacetylase SIR2: COCMIDRAFT_109961, COCMIDRAFT_34173, COCMIDRAFT_4479; NAD-dependent protein deacetylase/lipoamidase sirtuin 4: COCMIDRAFT_34799; NAD-dependent protein deacetylase sirtuin 5: COCMIDRAFT_22338.
* NAD+ => Nicotinamide. NAD+ + Protein N6-acetyl-L-lysine + H2O <=> Nicotinamide + Protein lysine + O-Acetyl-ADP-ribose + H+ (R10634, EC 2.3.1.286). Catalysed by NAD-dependent protein deacetylase SIR2: COCMIDRAFT_109961, COCMIDRAFT_34173, COCMIDRAFT_4479; NAD-dependent protein deacetylase/lipoamidase sirtuin 4: COCMIDRAFT_34799; NAD-dependent protein deacetylase sirtuin 5: COCMIDRAFT_22338.
* NAD+ <=> NADP+. NADPH + NAD+ + H+ <=> NADP+ + NADH + H+ (R13176, EC 7.1.1.1). Catalysed by proton-translocating NAD(P)+ transhydrogenase: COCMIDRAFT_22796.
* Nicotinamide D-ribonucleotide => Nicotinamide-beta-riboside. Nicotinamide D-ribonucleotide + H2O <=> Nicotinamide-beta-riboside + Orthophosphate (R02323, EC 3.1.3.5, 3.1.3.-). Catalysed by 5'/3'-nucleotidase: COCMIDRAFT_103915; IMP and pyridine-specific 5'-nucleotidase: COCMIDRAFT_1067; pyrimidine and pyridine-specific 5'-nucleotidase: COCMIDRAFT_25622.
* Nicotinamide-beta-riboside => Nicotinamide. Nicotinamide-beta-riboside + H2O <=> Nicotinamide + D-Ribose (R01273, EC 3.2.2.3). Catalysed by uridine nucleosidase: COCMIDRAFT_2329.
* Nicotinamide-beta-riboside <=> Nicotinamide. Nicotinamide-beta-riboside + Orthophosphate <=> Nicotinamide + alpha-D-Ribose 1-phosphate (R02294, EC 2.4.2.1). Catalysed by purine-nucleoside phosphorylase: COCMIDRAFT_85589.
* Nicotinamide-beta-riboside => Nicotinamide D-ribonucleotide. ATP + Nicotinamide-beta-riboside <=> ADP + Nicotinamide D-ribonucleotide (R02324, EC 2.7.1.22). Catalysed by nicotinamide/nicotinate riboside kinase: COCMIDRAFT_87229.

The pathway described above: Nicotinate and nicotinamide metabolism - Bipolaris oryzae
KEGG pathway bor00760
Class: Metabolism > Metabolism of cofactors and vitamins

Modules complete in this genome
* NAD biosynthesis, tryptophan => quinolinate => NAD (M00912)
